Citric acid cycle in Bacteroides uniformis ERR1022412
Subsystem of AGORA2 Bacteroides uniformis ERR1022412, a genome-scale metabolic model of Bacteroides uniformis ERR1022412, version 2.01. It holds 16 reactions and 14 genes.

1. aconitase (half-reaction A, Citrate hydro-lyase) (ACONTa), EC 4.2.1.3
   Citrate <-> cis-Aconitate + H2O  (cytosol)
   Genes: unknown gene and ERR1022412.contigs.RAST.CDS.2097

2. aconitase (half-reaction B, Isocitrate hydro-lyase) (ACONTb), EC 4.2.1.3
   cis-Aconitate + H2O <-> Isocitrate  (cytosol)
   Genes: ERR1022412.contigs.RAST.CDS.2097 and unknown gene

3. isocitrate dehydrogenase NAD (ICDHx), EC 1.1.1.41
   Isocitrate + NAD+ <-> 2-Oxoglutarate + CO2 + NADH  (cytosol)

4. isocitrate dehydrogenase (NADP) (ICDHyr), EC 1.1.1.42
   Isocitrate + NADP+ <-> 2-Oxoglutarate + CO2 + NADPH  (cytosol)

5. 2-oxoglutarate synthase (rev) (OOR2r), EC 1.2.7.3
   CO2 + Reduced ferredoxin + Succinyl-CoA <-> 2-Oxoglutarate + CoA + Oxidized ferredoxin + H+  (cytosol)
   Genes: (ERR1022412.contigs.RAST.CDS.3327 or ERR1022412.contigs.RAST.CDS.1947) or ERR1022412.contigs.RAST.CDS.3330 or (ERR1022412.contigs.RAST.CDS.3329 or ERR1022412.contigs.RAST.CDS.1946) or ERR1022412.contigs.RAST.CDS.3326

6. Oxaloacetate synthase, reversible (OAASr), EC 2.3.3.1, 2.3.3.3, 4.1.3.7
   Citrate + CoA + H+ <-> Acetyl-CoA + H2O + Oxaloacetate  (cytosol)
   Genes: ERR1022412.contigs.RAST.CDS.2095

7. Malate Dehydrogenase (MDH), EC 1.1.1.299, 1.1.1.37
   L-malate + NAD+ <-> H+ + NADH + Oxaloacetate  (cytosol)
   Genes: ERR1022412.contigs.RAST.CDS.733 or ERR1022412.contigs.RAST.CDS.1471

8. phosphoenolpyruvate carboxykinase (PPCKr), EC 4.1.1.49
   ATP + Oxaloacetate <-> ADP + CO2 + Phosphoenolpyruvate  (cytosol)
   Genes: ERR1022412.contigs.RAST.CDS.1937

9. succinate dehyrdogenase (SUCD4), EC 1.3.99.1
   FADH2 + Ubiquinone-8 <-> FAD + Ubiquinol-8  (cytosol)
   Genes: ERR1022412.contigs.RAST.CDS.2988 and ERR1022412.contigs.RAST.CDS.2987

10. fumarate reductase (FRD2), EC 1.3.99.1
   Fumarate + Menaquinol 8 -> Menaquinone 8 + Succinate  (cytosol)
   Genes: ERR1022412.contigs.RAST.CDS.2988 or (ERR1022412.contigs.RAST.CDS.2987 and ERR1022412.contigs.RAST.CDS.2988)

11. succinate dehydrogenase (SUCD1), EC 1.3.5.2
   FAD + Succinate <-> FADH2 + Fumarate  (cytosol)
   Genes: ERR1022412.contigs.RAST.CDS.2987 and unknown gene and ERR1022412.contigs.RAST.CDS.2988

12. fumarate reductase (FRD3), EC 1.3.99.1
   2-Demethylmenaquinol 8 + Fumarate -> 2-Demethylmenaquinone 8 + Succinate  (cytosol)
   Genes: ERR1022412.contigs.RAST.CDS.2988 or (ERR1022412.contigs.RAST.CDS.2987 and ERR1022412.contigs.RAST.CDS.2988)

13. succinate dehydrogenase (irreversible) (SUCDi), EC 1.3.5.2
   Ubiquinone-8 + Succinate -> Fumarate + Ubiquinol-8  (cytosol)
   Genes: ERR1022412.contigs.RAST.CDS.2988 or (ERR1022412.contigs.RAST.CDS.2987 and ERR1022412.contigs.RAST.CDS.2988)

14. fumarate reductase (FRD7), EC 1.3.99.1
   Fumarate + Ubiquinol-8 -> Ubiquinone-8 + Succinate  (cytosol)

15. succinyl-CoA synthetase (ADP-forming) (SUCOAS), EC 6.2.1.5
   ATP + CoA + Succinate <-> ADP + phosphate + Succinyl-CoA  (cytosol)

16. Fumarase (FUM), EC 4.2.1.2
   Fumarate + H2O <-> L-malate  (cytosol)
   Genes: ERR1022412.contigs.RAST.CDS.875